# Solute transport > carrier-mediated transport > BART superfamily > BASS family > small solute transporter (BASS)

Organism: Dioscorea dumetorum
Source: MapMan bin assignment (PLAZA 5.0)

Genes assigned to this bin (1):
- DDU739G0362

Identifier: 24.2.5.1.2
Parent bin: Solute transport > carrier-mediated transport > BART superfamily > BASS family
